Organism: Solanum tuberosum
Source: MapMan bin assignment (Mercator4 v7, UniTato)

Helix-loop-helix (bHLH) (173):
Soltu.DM.02G015130, Soltu.DM.06G027870, Soltu.DM.06G002140, Soltu.DM.03G030430, Soltu.DM.01G019200, Soltu.DM.01G024030, Soltu.DM.01G029190, Soltu.DM.12G006740, Soltu.DM.05G020200, Soltu.DM.01G033560, Soltu.DM.11G022330, Soltu.DM.02G028560, Soltu.DM.02G028760, Soltu.DM.04G000930, Soltu.DM.09G025770, Soltu.DM.12G027500, Soltu.DM.04G001370, Soltu.DM.06G012770, Soltu.DM.10G027730, Soltu.DM.01G045770, Soltu.DM.04G033540, Soltu.DM.03G019670, Soltu.DM.01G046530, Soltu.DM.10G027750, Soltu.DM.02G016150,
Soltu.DM.11G017890, Soltu.DM.06G009770, Soltu.DM.07G022010, Soltu.DM.04G032760, Soltu.DM.02G026760, Soltu.DM.06G024810, Soltu.DM.12G002380, Soltu.DM.10G002030, Soltu.DM.06G029490, Soltu.DM.07G025430, Soltu.DM.01G035180, Soltu.DM.10G027760, Soltu.DM.03G006770, Soltu.DM.09G018570, Soltu.DM.08G027870, Soltu.DM.08G005640, Soltu.DM.08G012940, LOC102590278, Soltu.DM.07G018070, Soltu.DM.01G046860, Soltu.DM.04G035810, Soltu.DM.04G032190, Soltu.DM.05G001440, Soltu.DM.07G000480, Soltu.DM.11G008220,
Soltu.DM.10G019320, Soltu.DM.07G014300, Soltu.DM.04G000160, Soltu.DM.04G030360, Soltu.DM.07G023410, Soltu.DM.09G020510, Soltu.DM.07G011740, Soltu.DM.09G023180, Soltu.DM.01G031430, Soltu.DM.08G004140, Soltu.DM.09G021110, Soltu.DM.09G028830, Soltu.DM.06G020510, Soltu.DM.08G019960, Soltu.DM.05G008810, Soltu.DM.10G013570, Soltu.DM.10G001700, Soltu.DM.10G029720, Soltu.DM.06G025350, Soltu.DM.03G029660, Soltu.DM.03G005900, Soltu.DM.09G026470, Soltu.DM.12G000540, Soltu.DM.03G022880, Soltu.DM.03G001120,
Soltu.DM.03G016330, Soltu.DM.01G029200, Soltu.DM.07G007730, Soltu.DM.10G007630, Soltu.DM.06G021160, Soltu.DM.05G008840, Soltu.DM.12G012100, Soltu.DM.08G003130, Soltu.DM.02G019350, Soltu.DM.03G035970, Soltu.DM.03G027480, Soltu.DM.04G030640, Soltu.DM.07G001420, Soltu.DM.06G023130, Soltu.DM.02G013920, Soltu.DM.02G009340, Soltu.DM.09G030640, Soltu.DM.10G028420, Soltu.DM.07G017880, Soltu.DM.06G034400, Soltu.DM.01G044920, Soltu.DM.02G019530, Soltu.DM.10G001590, Soltu.DM.12G006190, Soltu.DM.09G016010,
Soltu.DM.07G023350, Soltu.DM.04G033440, Soltu.DM.01G050710, Soltu.DM.01G027830, Soltu.DM.05G018760, Soltu.DM.02G019300, Soltu.DM.07G018380, Soltu.DM.05G001620, Soltu.DM.01G038290, Soltu.DM.10G013710, Soltu.DM.02G006490, Soltu.DM.12G025880, Soltu.DM.02G027060, Soltu.DM.04G002160, Soltu.DM.07G020650, Soltu.DM.02G027080, Soltu.DM.03G035230, Soltu.DM.05G002760, Soltu.DM.05G010910, Soltu.DM.04G020900, Soltu.DM.02G006820, Soltu.DM.02G031830, Soltu.DM.03G032550, Soltu.DM.07G023340, Soltu.DM.02G024710,
Soltu.DM.06G009320, Soltu.DM.12G023210, Soltu.DM.05G006160, Soltu.DM.04G000220, Soltu.DM.07G025150, Soltu.DM.06G022820, Soltu.DM.06G025680, Soltu.DM.01G040410, Soltu.DM.09G025650, Soltu.DM.04G000270, Soltu.DM.03G028850, Soltu.DM.08G029870, Soltu.DM.04G008700, Soltu.DM.03G000440, Soltu.DM.07G006830, Soltu.DM.01G003290, Soltu.DM.09G031110, Soltu.DM.04G034930, Soltu.DM.03G004150, Soltu.DM.09G016940, Soltu.DM.02G009880, Soltu.DM.03G002550, Soltu.DM.06G033480, Soltu.DM.05G023840, Sotub12g026930,
Soltu.DM.08G019980, Soltu.DM.03G013150, Soltu.DM.08G022770, Soltu.DM.11G003320, Soltu.DM.12G005470, Soltu.DM.01G049490, Soltu.DM.10G028410, Soltu.DM.01G008020, Soltu.DM.09G031210, Soltu.DM.05G006790, Soltu.DM.01G041140, Soltu.DM.08G022630, Soltu.DM.10G007640, Soltu.DM.09G019660, Soltu.DM.09G001760, Soltu.DM.03G033840, Soltu.DM.05G002530, Soltu.DM.06G026040, Soltu.DM.02G031010, Soltu.DM.12G006690, Soltu.DM.10G005300, LOC102588067, Soltu.DM.04G030840

Leucine zipper (bZIP) (108):
Soltu.DM.10G026630, Soltu.DM.09G021490, LOC102594411, Soltu.DM.02G025470, Sotub06g017620, Soltu.DM.04G032270, Soltu.DM.01G050330, Soltu.DM.01G034570, Soltu.DM.10G025990, Soltu.DM.10G030340, Soltu.DM.02G009240, Soltu.DM.06G033600, Soltu.DM.01G042790, Soltu.DM.11G019010, Soltu.DM.03G006600, Soltu.DM.04G038150, Soltu.DM.05G000860, Soltu.DM.12G028390, Sotub03g009440, Sotub02g012710, Soltu.DM.01G047570, Soltu.DM.09G003620, Soltu.DM.06G017610, Soltu.DM.07G020410, Soltu.DM.06G000140,
Soltu.DM.10G026610, Soltu.DM.01G036510, Soltu.DM.08G008380, Soltu.DM.06G011430, Soltu.DM.04G035840, Soltu.DM.04G021020, Soltu.DM.04G021050, Soltu.DM.04G007700, Soltu.DM.04G012100, Soltu.DM.04G027170, PGSC0003DMG400039185, Soltu.DM.04G018480, Soltu.DM.10G029320, Soltu.DM.10G016240, Sotub02g012700, Soltu.DM.10G011180, Soltu.DM.01G049720, Soltu.DM.01G024850, Soltu.DM.01G005870, Soltu.DM.04G020960, Soltu.DM.08G019590, Soltu.DM.02G003680, Soltu.DM.10G026620, Sotub02g005090, Soltu.DM.04G018440,
Soltu.DM.08G003670, Soltu.DM.04G020940, Soltu.DM.11G012470, Soltu.DM.10G024960, Soltu.DM.06G029750, Soltu.DM.02G006290, Soltu.DM.08G011730, Soltu.DM.04G000200, Soltu.DM.10G029910, Soltu.DM.03G005290, Soltu.DM.04G000490, Soltu.DM.02G003710, Soltu.DM.10G017560, Soltu.DM.01G006940, PGSC0003DMG402002771, Soltu.DM.10G015000, Soltu.DM.04G028540, Soltu.DM.02G030370, Soltu.DM.04G020920, Soltu.DM.01G051130, Soltu.DM.02G030840, Soltu.DM.05G019830, Soltu.DM.07G023890, Soltu.DM.04G018490, Soltu.DM.01G043800,
Soltu.DM.04G018410, Soltu.DM.08G021840, Soltu.DM.01G005530, Soltu.DM.10G027950, Soltu.DM.05G001710, Soltu.DM.11G016910, Soltu.DM.02G024680, Soltu.DM.05G002740, Soltu.DM.10G027000, Soltu.DM.04G026750, Soltu.DM.04G020930, Soltu.DM.02G009250, Soltu.DM.10G027630, Soltu.DM.04G018450, Soltu.DM.04G018460, Soltu.DM.02G006750, Soltu.DM.12G007270, Soltu.DM.09G003280, Soltu.DM.04G021040, Soltu.DM.04G026570, Soltu.DM.04G036300, Soltu.DM.03G032840, Soltu.DM.01G040220, Soltu.DM.04G022450, Soltu.DM.02G027390,
Soltu.DM.11G007430, Soltu.DM.04G033590, Soltu.DM.06G014230, Soltu.DM.11G021800, Sotub04g015460, Soltu.DM.06G011870, Soltu.DM.08G002700, Soltu.DM.02G005680

MapMan bin: RNA biosynthesis > DNA-binding transcriptional regulation > basic DNA-binding domain
Identifier: 14.5.1
Parent bin: RNA biosynthesis > DNA-binding transcriptional regulation
Child terms with annotated genes: RNA biosynthesis > DNA-binding transcriptional regulation > basic DNA-binding domain > basic helix-loop-helix (bHLH) domain (173); RNA biosynthesis > DNA-binding transcriptional regulation > basic DNA-binding domain > basic leucine zipper (bZIP) domain (108)
